A KEGG organism pathway
Organism: Peribacillus muralis (Prokaryotes > Bacteria > Bacilli > Peribacillus)
Projected from a reference pathway through KEGG orthologs, so not all of it need apply to this organism.

[Reaction sequence 1]
1. Acetyl-[acyl-carrier protein] + Malonyl-[acyl-carrier protein] => Acetoacetyl-[acp]. Acetyl-[acyl-carrier protein] + Malonyl-[acyl-carrier protein] <=> Acetoacetyl-[acp] + CO2 + Acyl-carrier protein (R04355, EC 2.3.1.179). Catalysed by 3-oxoacyl-[acyl-carrier-protein] synthase II: ABE28_006100.
2. Acetoacetyl-[acp] <=> (3R)-3-Hydroxybutanoyl-[acyl-carrier protein]. (3R)-3-Hydroxybutanoyl-[acyl-carrier protein] + NADP+ <=> Acetoacetyl-[acp] + NADPH + H+ (R04533, EC 1.1.1.100). Catalysed by 3-oxoacyl-[acyl-carrier protein] reductase: fabG (ABE28_013080), ABE28_006990, ABE28_010790, fabG (ABE28_008300), ABE28_008455, ABE28_007790.
3. (3R)-3-Hydroxybutanoyl-[acyl-carrier protein] <=> But-2-enoyl-[acyl-carrier protein]. (3R)-3-Hydroxybutanoyl-[acyl-carrier protein] <=> But-2-enoyl-[acyl-carrier protein] + H2O (R04428, EC 4.2.1.59). Catalysed by 3-hydroxyacyl-[acyl-carrier-protein] dehydratase: ABE28_022710.
4. But-2-enoyl-[acyl-carrier protein] <=> Butyryl-[acp]. Butyryl-[acp] + NAD+ <=> But-2-enoyl-[acyl-carrier protein] + NADH + H+ (R04429, EC 1.3.1.9). Catalysed by enoyl-[acyl-carrier protein] reductase I: ABE28_006220; enoyl-[acyl-carrier protein] reductase II: ABE28_005160. Alternatively: Butyryl-[acp] + NADP+ <=> But-2-enoyl-[acyl-carrier protein] + NADPH + H+ (R04430, EC 1.3.1.10, 1.3.1.104). Catalysed by enoyl-[acyl-carrier protein] reductase I: ABE28_006220; enoyl-[acyl-carrier protein] reductase III: ABE28_003640.
5. Butyryl-[acp] + Malonyl-[acyl-carrier protein] => 3-Oxohexanoyl-[acp]. Butyryl-[acp] + Malonyl-[acyl-carrier protein] <=> 3-Oxohexanoyl-[acp] + CO2 + Acyl-carrier protein (R04952, EC 2.3.1.179). Catalysed by 3-oxoacyl-[acyl-carrier-protein] synthase II: ABE28_006100.
6. 3-Oxohexanoyl-[acp] <=> (3R)-3-Hydroxyhexanoyl-[acyl-carrier protein]. (3R)-3-Hydroxyhexanoyl-[acyl-carrier protein] + NADP+ <=> 3-Oxohexanoyl-[acp] + NADPH + H+ (R04953, EC 1.1.1.100). Catalysed by 3-oxoacyl-[acyl-carrier protein] reductase: fabG, ABE28_006990, ABE28_010790, ABE28_008455, ABE28_007790.
7. (3R)-3-Hydroxyhexanoyl-[acyl-carrier protein] <=> trans-Hex-2-enoyl-[acp]. (3R)-3-Hydroxyhexanoyl-[acyl-carrier protein] <=> trans-Hex-2-enoyl-[acp] + H2O (R04954, EC 4.2.1.59). Catalysed by 3-hydroxyacyl-[acyl-carrier-protein] dehydratase: ABE28_022710.
8. trans-Hex-2-enoyl-[acp] <=> Hexanoyl-[acp]. Hexanoyl-[acp] + NAD+ <=> trans-Hex-2-enoyl-[acp] + NADH + H+ (R04955, EC 1.3.1.9). Catalysed by enoyl-[acyl-carrier protein] reductase I: ABE28_006220; enoyl-[acyl-carrier protein] reductase II: ABE28_005160. Alternatively: Hexanoyl-[acp] + NADP+ <=> trans-Hex-2-enoyl-[acp] + NADPH + H+ (R04956, EC 1.3.1.10, 1.3.1.104). Catalysed by enoyl-[acyl-carrier protein] reductase I: ABE28_006220; enoyl-[acyl-carrier protein] reductase III: ABE28_003640.
9. Hexanoyl-[acp] + Malonyl-[acyl-carrier protein] => 3-Oxooctanoyl-[acp]. Hexanoyl-[acp] + Malonyl-[acyl-carrier protein] <=> 3-Oxooctanoyl-[acp] + CO2 + Acyl-carrier protein (R04957, EC 2.3.1.179). Catalysed by 3-oxoacyl-[acyl-carrier-protein] synthase II: ABE28_006100.
10. 3-Oxooctanoyl-[acp] <=> (3R)-3-Hydroxyoctanoyl-[acyl-carrier protein]. (3R)-3-Hydroxyoctanoyl-[acyl-carrier protein] + NADP+ <=> 3-Oxooctanoyl-[acp] + NADPH + H+ (R04536, EC 1.1.1.100). Catalysed by 3-oxoacyl-[acyl-carrier protein] reductase: fabG, ABE28_006990, ABE28_010790, ABE28_008455, ABE28_007790.
11. (3R)-3-Hydroxyoctanoyl-[acyl-carrier protein] <=> trans-Oct-2-enoyl-[acp]. (3R)-3-Hydroxyoctanoyl-[acyl-carrier protein] <=> trans-Oct-2-enoyl-[acp] + H2O (R04537, EC 4.2.1.59). Catalysed by 3-hydroxyacyl-[acyl-carrier-protein] dehydratase: ABE28_022710.
12. trans-Oct-2-enoyl-[acp] <=> Octanoyl-[acp]. Octanoyl-[acp] + NAD+ <=> trans-Oct-2-enoyl-[acp] + NADH + H+ (R04958, EC 1.3.1.9). Catalysed by enoyl-[acyl-carrier protein] reductase I: ABE28_006220; enoyl-[acyl-carrier protein] reductase II: ABE28_005160. Alternatively: Octanoyl-[acp] + NADP+ <=> trans-Oct-2-enoyl-[acp] + NADPH + H+ (R04959, EC 1.3.1.10, 1.3.1.104). Catalysed by enoyl-[acyl-carrier protein] reductase I: ABE28_006220; enoyl-[acyl-carrier protein] reductase III: ABE28_003640.
13. Octanoyl-[acp] + Malonyl-[acyl-carrier protein] => 3-Oxodecanoyl-[acp]. Octanoyl-[acp] + Malonyl-[acyl-carrier protein] <=> 3-Oxodecanoyl-[acp] + CO2 + Acyl-carrier protein (R04960, EC 2.3.1.179). Catalysed by 3-oxoacyl-[acyl-carrier-protein] synthase II: ABE28_006100.
14. 3-Oxodecanoyl-[acp] <=> (3R)-3-Hydroxydecanoyl-[acyl-carrier protein]. (3R)-3-Hydroxydecanoyl-[acyl-carrier protein] + NADP+ <=> 3-Oxodecanoyl-[acp] + NADPH (R04534, EC 1.1.1.100). Catalysed by 3-oxoacyl-[acyl-carrier protein] reductase: fabG, ABE28_006990, ABE28_010790, ABE28_008455, ABE28_007790.
15. (3R)-3-Hydroxydecanoyl-[acyl-carrier protein] <=> trans-Dec-2-enoyl-[acp]. (3R)-3-Hydroxydecanoyl-[acyl-carrier protein] <=> trans-Dec-2-enoyl-[acp] + H2O (R04535, EC 4.2.1.59). Catalysed by 3-hydroxyacyl-[acyl-carrier-protein] dehydratase: ABE28_022710.
16. trans-Dec-2-enoyl-[acp] <=> Decanoyl-[acp]. Decanoyl-[acp] + NAD+ <=> trans-Dec-2-enoyl-[acp] + NADH + H+ (R04961, EC 1.3.1.9). Catalysed by enoyl-[acyl-carrier protein] reductase I: ABE28_006220; enoyl-[acyl-carrier protein] reductase II: ABE28_005160. Alternatively: Decanoyl-[acp] + NADP+ <=> trans-Dec-2-enoyl-[acp] + NADPH + H+ (R04962, EC 1.3.1.10, 1.3.1.104). Catalysed by enoyl-[acyl-carrier protein] reductase I: ABE28_006220; enoyl-[acyl-carrier protein] reductase III: ABE28_003640.
17. Decanoyl-[acp] + Malonyl-[acyl-carrier protein] => 3-Oxododecanoyl-[acp]. Decanoyl-[acp] + Malonyl-[acyl-carrier protein] <=> 3-Oxododecanoyl-[acp] + CO2 + Acyl-carrier protein (R04963, EC 2.3.1.179). Catalysed by 3-oxoacyl-[acyl-carrier-protein] synthase II: ABE28_006100.
18. 3-Oxododecanoyl-[acp] <=> (3R)-3-Hydroxydodecanoyl-[acyl-carrier protein]. (3R)-3-Hydroxydodecanoyl-[acyl-carrier protein] + NADP+ <=> 3-Oxododecanoyl-[acp] + NADPH + H+ (R04964, EC 1.1.1.100). Catalysed by 3-oxoacyl-[acyl-carrier protein] reductase: fabG, ABE28_006990, ABE28_010790, ABE28_008455, ABE28_007790.
19. (3R)-3-Hydroxydodecanoyl-[acyl-carrier protein] <=> trans-Dodec-2-enoyl-[acp]. (3R)-3-Hydroxydodecanoyl-[acyl-carrier protein] <=> trans-Dodec-2-enoyl-[acp] + H2O (R04965, EC 4.2.1.59). Catalysed by 3-hydroxyacyl-[acyl-carrier-protein] dehydratase: ABE28_022710.
20. trans-Dodec-2-enoyl-[acp] <=> Dodecanoyl-[acyl-carrier protein]. Dodecanoyl-[acyl-carrier protein] + NAD+ <=> trans-Dodec-2-enoyl-[acp] + NADH + H+ (R04724, EC 1.3.1.9). Catalysed by enoyl-[acyl-carrier protein] reductase I: ABE28_006220; enoyl-[acyl-carrier protein] reductase II: ABE28_005160. Alternatively: Dodecanoyl-[acyl-carrier protein] + NADP+ <=> trans-Dodec-2-enoyl-[acp] + NADPH + H+ (R04725, EC 1.3.1.10, 1.3.1.104). Catalysed by enoyl-[acyl-carrier protein] reductase I: ABE28_006220; enoyl-[acyl-carrier protein] reductase III: ABE28_003640.
21. Dodecanoyl-[acyl-carrier protein] + Malonyl-[acyl-carrier protein] => 3-Oxotetradecanoyl-[acp]. Dodecanoyl-[acyl-carrier protein] + Malonyl-[acyl-carrier protein] <=> 3-Oxotetradecanoyl-[acp] + CO2 + Acyl-carrier protein (R04726, EC 2.3.1.179). Catalysed by 3-oxoacyl-[acyl-carrier-protein] synthase II: ABE28_006100.
22. 3-Oxotetradecanoyl-[acp] <=> (3R)-3-Hydroxytetradecanoyl-[acyl-carrier protein]. (3R)-3-Hydroxytetradecanoyl-[acyl-carrier protein] + NADP+ <=> 3-Oxotetradecanoyl-[acp] + NADPH + H+ (R04566, EC 1.1.1.100). Catalysed by 3-oxoacyl-[acyl-carrier protein] reductase: fabG, ABE28_006990, ABE28_010790, ABE28_008455, ABE28_007790.
23. (3R)-3-Hydroxytetradecanoyl-[acyl-carrier protein] <=> trans-Tetradec-2-enoyl-[acp]. (3R)-3-Hydroxytetradecanoyl-[acyl-carrier protein] <=> trans-Tetradec-2-enoyl-[acp] + H2O (R04568, EC 4.2.1.59). Catalysed by 3-hydroxyacyl-[acyl-carrier-protein] dehydratase: ABE28_022710.
24. trans-Tetradec-2-enoyl-[acp] <=> Tetradecanoyl-[acp]. Tetradecanoyl-[acp] + NAD+ <=> trans-Tetradec-2-enoyl-[acp] + NADH + H+ (R04966, EC 1.3.1.9). Catalysed by enoyl-[acyl-carrier protein] reductase I: ABE28_006220; enoyl-[acyl-carrier protein] reductase II: ABE28_005160. Alternatively: Tetradecanoyl-[acp] + NADP+ <=> trans-Tetradec-2-enoyl-[acp] + NADPH + H+ (R04967, EC 1.3.1.10, 1.3.1.104). Catalysed by enoyl-[acyl-carrier protein] reductase I: ABE28_006220; enoyl-[acyl-carrier protein] reductase III: ABE28_003640.
25. Tetradecanoyl-[acp] + Malonyl-[acyl-carrier protein] => 3-Oxohexadecanoyl-[acp]. Tetradecanoyl-[acp] + Malonyl-[acyl-carrier protein] <=> 3-Oxohexadecanoyl-[acp] + CO2 + Acyl-carrier protein (R04968, EC 2.3.1.179). Catalysed by 3-oxoacyl-[acyl-carrier-protein] synthase II: ABE28_006100.
26. 3-Oxohexadecanoyl-[acp] <=> (3R)-3-Hydroxypalmitoyl-[acyl-carrier protein]. (3R)-3-Hydroxypalmitoyl-[acyl-carrier protein] + NADP+ <=> 3-Oxohexadecanoyl-[acp] + NADPH + H+ (R04543, EC 1.1.1.100). Catalysed by 3-oxoacyl-[acyl-carrier protein] reductase: fabG, ABE28_006990, ABE28_010790, ABE28_008455, ABE28_007790.
27. (3R)-3-Hydroxypalmitoyl-[acyl-carrier protein] <=> trans-Hexadec-2-enoyl-[acp]. (3R)-3-Hydroxypalmitoyl-[acyl-carrier protein] <=> trans-Hexadec-2-enoyl-[acp] + H2O (R04544, EC 4.2.1.59). Catalysed by 3-hydroxyacyl-[acyl-carrier-protein] dehydratase: ABE28_022710.
28. trans-Hexadec-2-enoyl-[acp] <=> Hexadecanoyl-[acp]. Hexadecanoyl-[acp] + NAD+ <=> trans-Hexadec-2-enoyl-[acp] + NADH + H+ (R04969, EC 1.3.1.9). Catalysed by enoyl-[acyl-carrier protein] reductase I: ABE28_006220; enoyl-[acyl-carrier protein] reductase II: ABE28_005160. Alternatively: Hexadecanoyl-[acp] + NADP+ <=> trans-Hexadec-2-enoyl-[acp] + NADPH + H+ (R04970, EC 1.3.1.10, 1.3.1.104). Catalysed by enoyl-[acyl-carrier protein] reductase I: ABE28_006220; enoyl-[acyl-carrier protein] reductase III: ABE28_003640.

[Reaction sequence 2 (genes listed for only part of it)]
1. Acetyl-CoA <=> Malonyl-CoA. ATP + Acetyl-CoA + HCO3- <=> ADP + Orthophosphate + Malonyl-CoA (R00742, EC 6.4.1.2). Catalysed by acetyl-CoA carboxylase, biotin carboxylase subunit: ABE28_014960, ABE28_010985; acetyl-CoA carboxylase carboxyl transferase subunit alpha: ABE28_017000; acetyl-CoA carboxylase carboxyl transferase subunit beta: ABE28_017005; acetyl-CoA carboxylase biotin carboxyl carrier protein: ABE28_014965, ABE28_010990.
2. Malonyl-CoA => Malonyl-[acyl-carrier protein]. Malonyl-CoA + Acyl-carrier protein <=> CoA + Malonyl-[acyl-carrier protein] (R01626, EC 2.3.1.39). Catalysed by [acyl-carrier-protein] S-malonyltransferase: ABE28_007785.
3. From the substrate of step 1: Acetyl-CoA => Acetyl-[acyl-carrier protein]. Reaction R01624. No gene is listed for this step.
4. Acetyl-[acyl-carrier protein] + Malonyl-[acyl-carrier protein] => Acetoacetyl-[acp]. Reaction R04355 (ABE28_006100), as in step 1 of reaction sequence 1.
- Alternative to steps 3-4: Acetyl-CoA + Malonyl-[acyl-carrier protein] => Acetoacetyl-[acp]. Acetyl-CoA + Malonyl-[acyl-carrier protein] <=> Acetoacetyl-[acp] + CoA + CO2 (R10707, EC 2.3.1.180). Catalysed by 3-oxoacyl-[acyl-carrier-protein] synthase III: ABE28_006095.

[Further reactions]
- Hexadecanoic acid => Palmitoyl-CoA. ATP + Hexadecanoic acid + CoA <=> AMP + Palmitoyl-CoA + Diphosphate (R01280, EC 6.2.1.3). Catalysed by long-chain-fatty-acid---CoA ligase: ABE28_010775, ABE28_010080, ABE28_010110, ABE28_016715, ABE28_006835, ABE28_005815.
- Acyl-[acyl-carrier protein] + Malonyl-[acyl-carrier protein] => 3-Oxoacyl-[acyl-carrier protein]. Acyl-[acyl-carrier protein] + Malonyl-[acyl-carrier protein] <=> 3-Oxoacyl-[acyl-carrier protein] + CO2 + Acyl-carrier protein (R02768, EC 2.3.1.179). Catalysed by 3-oxoacyl-[acyl-carrier-protein] synthase II: ABE28_006100.
- 3-Oxoacyl-[acyl-carrier protein] <=> (3R)-3-Hydroxyacyl-[acyl-carrier protein]. (3R)-3-Hydroxyacyl-[acyl-carrier protein] + NADP+ <=> 3-Oxoacyl-[acyl-carrier protein] + NADPH + H+ (R02767, EC 1.1.1.100). Catalysed by 3-oxoacyl-[acyl-carrier protein] reductase: fabG, ABE28_006990, ABE28_010790, ABE28_008455, ABE28_007790.
- (3R)-3-Hydroxyacyl-[acyl-carrier protein] <=> trans-2,3-Dehydroacyl-[acyl-carrier protein]. (3R)-3-Hydroxyacyl-[acyl-carrier protein] <=> trans-2,3-Dehydroacyl-[acyl-carrier protein] + H2O (R10208, EC 4.2.1.59). Catalysed by 3-hydroxyacyl-[acyl-carrier-protein] dehydratase: ABE28_022710.
- trans-2,3-Dehydroacyl-[acyl-carrier protein] <=> Acyl-[acyl-carrier protein]. Acyl-[acyl-carrier protein] + NAD+ <=> trans-2,3-Dehydroacyl-[acyl-carrier protein] + NADH + H+ (R01403, EC 1.3.1.9). Catalysed by enoyl-[acyl-carrier protein] reductase I: ABE28_006220; enoyl-[acyl-carrier protein] reductase II: ABE28_005160.
- trans-2,3-Dehydroacyl-[acyl-carrier protein] <=> Acyl-[acyl-carrier protein]. Acyl-[acyl-carrier protein] + NADP+ <=> trans-2,3-Dehydroacyl-[acyl-carrier protein] + NADPH + H+ (R01404, EC 1.3.1.10, 1.3.1.104). Catalysed by enoyl-[acyl-carrier protein] reductase I: ABE28_006220; enoyl-[acyl-carrier protein] reductase III: ABE28_003640.
- Hexadecanoyl-[acp] + Malonyl-[acyl-carrier protein] => 3-Oxostearoyl-[acp]. Hexadecanoyl-[acp] + Malonyl-[acyl-carrier protein] <=> 3-Oxostearoyl-[acp] + Acyl-carrier protein + CO2 (R07762, EC 2.3.1.179). Catalysed by 3-oxoacyl-[acyl-carrier-protein] synthase II: ABE28_006100.
- 3-Oxostearoyl-[acp] <=> (3R)-3-Hydroxyoctadecanoyl-[acyl-carrier protein]. 3-Oxostearoyl-[acp] + NADPH + H+ <=> (3R)-3-Hydroxyoctadecanoyl-[acyl-carrier protein] + NADP+ (R07763, EC 1.1.1.100). Catalysed by 3-oxoacyl-[acyl-carrier protein] reductase: fabG, ABE28_006990, ABE28_010790, ABE28_008455, ABE28_007790.
- (3R)-3-Hydroxyoctadecanoyl-[acyl-carrier protein] <=> (2E)-Octadecenoyl-[acp]. (3R)-3-Hydroxyoctadecanoyl-[acyl-carrier protein] <=> (2E)-Octadecenoyl-[acp] + H2O (R07764, EC 2.3.1.-, 4.2.1.-). Catalysed by 3-hydroxyacyl-[acyl-carrier-protein] dehydratase: ABE28_022710.
- (2E)-Octadecenoyl-[acp] <=> Octadecanoyl-[acyl-carrier protein]. (2E)-Octadecenoyl-[acp] + NADH + H+ <=> Octadecanoyl-[acyl-carrier protein] + NAD+ (R07765, EC 1.3.1.9). Catalysed by enoyl-[acyl-carrier protein] reductase I: ABE28_006220; enoyl-[acyl-carrier protein] reductase II: ABE28_005160.
- Long-chain fatty acid => Long-chain acyl-CoA. ATP + Long-chain fatty acid + CoA <=> AMP + Diphosphate + Long-chain acyl-CoA (R00390, EC 6.2.1.3). Catalysed by long-chain-fatty-acid---CoA ligase: ABE28_010775, ABE28_010080, ABE28_010110, ABE28_016715, ABE28_006835, ABE28_005815.

[Other genes on the map]
- ABE28_007795: acyl carrier protein [K02078]

Name of this pathway: Fatty acid biosynthesis - Peribacillus muralis
KEGG pathway bmur00061
Class: Metabolism > Lipid metabolism

[Modules complete in this genome]
- beta-Oxidation, acyl-CoA synthesis (M00086)
- Fatty acid biosynthesis, initiation (M00082)
- Fatty acid biosynthesis, elongation (M00083)
